Organism: Cardamine hirsuta
Source: MapMan bin assignment (PLAZA 5.0)

Genes assigned to this bin (1):
- CARHR081870

MapMan bin: Chromatin organisation > nucleosome remodeling > ISWI chromatin remodeling complexes > ISWI-CRA complex > component FHA
Identifier: 12.4.2.3.3
Parent bin: Chromatin organisation > nucleosome remodeling > ISWI chromatin remodeling complexes > ISWI-CRA complex
